L-alanine degradation via transaminase pathway in Wallemia mellicola CBS 633.66

Class: Amino-acid degradation. Proteins placed by automatic annotation (unreviewed entries).

Other members. Genes: WALSEDRAFT_59783 (I4YGL4)
